Clusters of the STRING functional association network
Organism: Vibrio mimicus

Base excision repair: nfo, ung, VM_05775, nth, VM_13095
SOS response: lexA, VM_00995, VM_01000, dinB, VM_08900, VM_09670, VM_09675, VM_10865
Exodeoxyribonuclease V complex, and Glutathione hydrolase complex: VM_00635, recC, recB, recD, VM_03755
DNA replication, and Putative nucleotidyltransferase DUF294: VM_01175, VM_01180, VM_02430, VM_03685, rnhA, dnaQ, holB, VM_08370, VM_08375, dnaX, VM_10365, VM_11900, VM_14145, VM_14150
DNA polymerase III complex: VM_02430, VM_03685, holB, VM_10365, VM_11900
Putative nucleotidyltransferase DUF294, and Exonuclease domain in DNA-polymerase alpha and epsilon chain, ribonuclease T and other exonucleases: VM_01175, VM_01180, VM_08370, VM_08375, VM_14145, VM_14150
Mixed, incl. ParB/Sulfiredoxin, and rRNA (guanine-N7)-methylation: VM_05555, VM_14875, VM_14880, rsmG, mnmG, mnmE
DNA dealkylation, and Response to toxic substance: VM_06585, VM_18345, VM_18350, VM_18355, VM_18360
Mixed, incl. DHHA1 domain, and DNA integration: VM_02880, xerD, VM_02890, VM_02895, recR, VM_09840, VM_09855, VM_09860
Mixed, incl. Membrane organization, and Lipoprotein transport: VM_00120, VM_02330, VM_02335, mlaD, VM_02345, VM_02350, VM_02355, bamA, bamC, VM_04700, VM_05335, dsbB, VM_05620, VM_05625, mfd, VM_05635, VM_05640, lolD, lolE, VM_05805, ybgC, tolQ, tolR, tolA, tolB, pal, ygbF, VM_06845, VM_09315, lolA, lptE, bamE, bamB, VM_11375, VM_11390, bamD, lptD, surA, pdxA, rsmA, VM_13200, VM_16560, VM_19660
Mixed, incl. Membrane assembly, and Lipoprotein transport: VM_00120, bamA, bamC, VM_05335, dsbB, VM_05620, VM_05625, mfd, VM_05635, VM_05640, lolD, lolE, ybgC, tolQ, tolR, tolA, tolB, pal, ygbF, VM_06845, VM_09315, lolA, lptE, bamE, bamB, VM_11375, VM_11390, bamD, lptD, surA, pdxA, rsmA, VM_13200, VM_16560, VM_19660
Mixed, incl. Membrane assembly, and Outer membrane protein, bacterial: VM_00120, bamA, bamC, VM_05335, dsbB, ybgC, tolQ, tolR, tolA, tolB, pal, ygbF, VM_06845, VM_09315, lolA, lptE, bamE, bamB, VM_11375, VM_11390, bamD, lptD, surA, pdxA, rsmA, VM_13200, VM_16560, VM_19660
Mixed, incl. Membrane assembly, and PPIC-type PPIASE domain: VM_00120, bamA, bamC, VM_05335, dsbB, VM_09315, lolA, lptE, bamE, bamB, VM_11375, VM_11390, bamD, lptD, surA, pdxA, rsmA, VM_13200, VM_19660
Membrane assembly, and Thioredoxin: VM_00120, bamA, bamC, dsbB, lptE, bamE, bamB, VM_11375, VM_11390, bamD, lptD
Membrane assembly: bamA, bamC, lptE, bamE, bamD, lptD
Mixed, incl. Bacteriocin transport, and Protein trimerization: ybgC, tolQ, tolR, tolA, tolB, pal, ygbF
Lipoprotein transport, and DNA translocase activity: VM_05625, mfd, VM_05635, VM_05640, lolD, lolE
Phospholipid transport: VM_02330, VM_02335, mlaD, VM_02345, VM_02350
Mixed, incl. Cytokinetic process, and Exonuclease domain in DNA-polymerase alpha and epsilon chain, ribonuclease T and other exonucleases: zapD, coaE, VM_02875, tilS, VM_03700, VM_03725, VM_04360, prmB, hflD, rnt, VM_10135, VM_10140, VM_10145, truA, VM_10160, zipA, lpoA, VM_12290, sspA, VM_12375, VM_12380, orn, VM_14710
Mixed, incl. Exonuclease domain in DNA-polymerase alpha and epsilon chain, ribonuclease T and other exonucleases, and Cell septum assembly: zapD, coaE, VM_02875, VM_03725, VM_04360, prmB, hflD, rnt, zipA, lpoA, VM_12290, sspA, VM_12375, VM_12380, orn, VM_14710
Mixed, incl. Smr domain, and Oligoribonuclease: VM_04360, prmB, VM_12290, sspA, orn
